Hydrogen sulfide biosynthesis in Pseudosulfitobacter pseudonitzschiae

Class: Sulfur metabolism. Proteins placed by automatic annotation (unreviewed entries).

Sub-pathway: sulfite from sulfate
Step 1 of 3: sulfate adenylyltransferase (EC 2.7.7.4); adenylyl-sulfate kinase (EC 2.7.1.25). Genes: cysC (SUH3_14780, A0A073J3T4), sat (SULPSESMR1_02388, A0A221K2I3)
  sulfate + ATP + H(+) = adenosine 5'-phosphosulfate + diphosphate [RHEA:18133]
  adenosine 5'-phosphosulfate + ATP = 3'-phosphoadenylyl sulfate + ADP + H(+) [RHEA:24152]
